Biotin biosynthesis in Hoyosella altamirensis

Class: Cofactor biosynthesis. Proteins placed by automatic annotation (unreviewed entries).

Sub-pathway: 7,8-diaminononanoate from 8-amino-7-oxononanoate (SAM route)
Step 1 of 1: adenosylmethionine--8-amino-7-oxononanoate transaminase (EC 2.6.1.62). Genes: bioA (FHU29_003276, A0A839RR08)
  (8S)-8-amino-7-oxononanoate + S-adenosyl-L-methionine = S-adenosyl-4-methylsulfanyl-2-oxobutanoate + (7R,8S)-7,8-diammoniononanoate [RHEA:16861]

Sub-pathway: biotin from 7,8-diaminononanoate
Step 1 of 2: dethiobiotin synthase (EC 6.3.3.3). Genes: bioD (FHU29_003274, A0A839RPS5)
  (7R,8S)-7,8-diammoniononanoate + CO2 + ATP = (4R,5S)-dethiobiotin + ADP + phosphate + 3 H(+) [RHEA:15805]
Step 2 of 2: biotin synthase (EC 2.8.1.6). Genes: bioB (FHU29_003273, A0A839RRS6)
  (4R,5S)-dethiobiotin + (sulfur carrier)-SH + 2 reduced [2Fe-2S]-[ferredoxin] + 2 S-adenosyl-L-methionine = (sulfur carrier)-H + biotin + 2 5'-deoxyadenosine + 2 L-methionine + 2 oxidized [2Fe-2S]-[ferredoxin] [RHEA:22060]
